# Inositol phosphate metabolism - Thermococcus barophilus
KEGG pathway tba00562
Organism: Thermococcus barophilus (Prokaryotes > Archaea > Methanobacteriota > Thermococcus)
Derived from the reference map by orthology, which does not show that the pathway is active here.
Only part of this genome's gene assignments is listed here.
Class: Metabolism > Carbohydrate metabolism

Reactions:
1D-myo-Inositol 3-phosphate => myo-Inositol. 1D-myo-Inositol 3-phosphate + H2O <=> myo-Inositol + Orthophosphate (R01187, EC 3.1.3.25). Catalysed by myo-inositol-1(or 4)-monophosphatase: TERMP_01046.
Inositol 1-phosphate => myo-Inositol. Inositol 1-phosphate + H2O <=> myo-Inositol + Orthophosphate (R01185, EC 3.1.3.25). Catalysed by myo-inositol-1(or 4)-monophosphatase: TERMP_01046.
Glycerone phosphate => D-Glyceraldehyde 3-phosphate. D-Glyceraldehyde 3-phosphate <=> Glycerone phosphate (R01015, EC 5.3.1.1). Catalysed by triosephosphate isomerase (TIM): TERMP_01834.
1D-myo-Inositol 3-phosphate => CDP-1L-myo-inositol. CTP + 1D-myo-Inositol 3-phosphate <=> Diphosphate + CDP-1L-myo-inositol (R09669, EC 2.7.7.74). Catalysed by 1L-myo-inositol 1-phosphate cytidylyltransferase / CDP-L-myo-inositol myo-inositolphosphotransferase: TERMP_01130.
CDP-1L-myo-inositol + 1D-myo-Inositol 3-phosphate => Bis(1L-myo-inositol)-3,1'-phosphate 1-phosphate. CDP-1L-myo-inositol + 1D-myo-Inositol 3-phosphate <=> CMP + Bis(1L-myo-inositol)-3,1'-phosphate 1-phosphate (R09670, EC 2.7.8.34). Catalysed by 1L-myo-inositol 1-phosphate cytidylyltransferase / CDP-L-myo-inositol myo-inositolphosphotransferase: TERMP_01130.
myo-Inositol 4-phosphate => myo-Inositol. myo-Inositol 4-phosphate + H2O <=> myo-Inositol + Orthophosphate (R01186, EC 3.1.3.25). Catalysed by myo-inositol-1(or 4)-monophosphatase: TERMP_01046.
D-Glucose 6-phosphate <=> 1D-myo-Inositol 3-phosphate (R07324, EC 5.5.1.4). Catalysed by myo-inositol-1-phosphate synthase: TERMP_01135.
